Lipoprotein biosynthesis (diacylglyceryl transfer) in Desulfocurvibacter africanus subsp. africanus str. Walvis Bay

Class: Protein modification. Proteins placed by automatic annotation (unreviewed entries).

Member: phosphatidylglycerol--prolipoprotein diacylglyceryl transferase (EC 2.5.1.145). Genes: lgt (Desaf_0292, F3YU44), lgt (Desaf_2924, F3Z223)
  L-cysteinyl-[prolipoprotein] + a 1,2-diacyl-sn-glycero-3-phospho-(1'-sn-glycerol) = an S-1,2-diacyl-sn-glyceryl-L-cysteinyl-[prolipoprotein] + sn-glycerol 1-phosphate + H(+) [RHEA:56712]
